Organism: Caenorhabditis elegans. Proteins placed by automatic annotation (unreviewed entries).

Member: aminocarboxymuconate-semialdehyde decarboxylase (EC 4.1.1.45). Genes: acsd-1 (CELE_Y71D11A.3, Q95Y54)
  (2Z,4Z)-2-amino-3-carboxymuconate 6-semialdehyde + H(+) = 2-aminomuconate 6-semialdehyde + CO2 [RHEA:16557]

Pathway: quinolate metabolism (secondary metabolite metabolism) in Caenorhabditis elegans.
